One subsystem of Path2Models BMID000000140910, a genome-scale metabolic model of Physcomitrella patens subsp. patens: 41 reactions and 22 genes.
The model assigns no subsystems; reactions are grouped by the KEGG pathway of their KEGG reaction, so a group may be only a fragment of its pathway. Arrows are two-way because the pipeline did not curate directions.

- H2O + lutein + NAD(+) <=> H(+) + NADH(2-) + alpha-cryptoxanthin + dioxygen in the intracellular. alpha-cryptoxanthin,NADH:oxygen 3-oxidoreductase (EC 1.14.13.129), encoded by PHYPADRAFT_34090.
- H2O + alpha-cryptoxanthin + an oxidized electron acceptor <=> alpha-carotene + AH2 + dioxygen in the intracellular. alpha-carotene,hydrogen-donor:oxygen oxidoreductase (3'-hydroxylating) (EC 1.14.99.45), encoded by PHYPADRAFT_197852.
- H2O + NAD(+) + zeinoxanthin <=> H(+) + NADH(2-) + alpha-carotene + dioxygen in the intracellular. alpha-carotene,NADH:oxygen 3-oxidoreductase (EC 1.14.13.129), encoded by PHYPADRAFT_34090 or PHYPADRAFT_110612.
- delta-carotene <=> alpha-carotene in the intracellular. carotenoid beta-end group lyase (decyclizing) (EC 5.5.1.-, 5.5.1.19), encoded by PHYPADRAFT_125708 or PHYPADRAFT_139842.
- H2O + all-trans-violaxanthin + NAD(+) <=> H(+) + NADH(2-) + dioxygen + antheraxanthin in the intracellular. zeaxanthin,NADH:oxygen oxidoreductase (EC 1.14.13.90), encoded by PHYPADRAFT_186228 or PHYPADRAFT_139915.
- H2O + L-dehydroascorbate + antheraxanthin <=> ascorbate + all-trans-violaxanthin in the intracellular. violaxanthin:ascorbate oxidoreductase (EC 1.10.99.3), encoded by PHYPADRAFT_139915 or PHYPADRAFT_186228.
- H2O + NADP(+) + all-trans-violaxanthin <=> H(+) + dioxygen + antheraxanthin + NADPH in the intracellular. zeaxanthin,NAD(P)H:oxygen oxidoreductase (EC 1.14.13.90), encoded by PHYPADRAFT_186228 or PHYPADRAFT_139915.
- H2O + L-dehydroascorbate + zeaxanthin <=> ascorbate + antheraxanthin in the intracellular. antheraxanthin:ascorbate oxidoreductase (EC 1.10.99.3), encoded by PHYPADRAFT_139915 or PHYPADRAFT_186228.
- H2O + antheraxanthin + NAD(+) <=> H(+) + NADH(2-) + dioxygen + zeaxanthin in the intracellular. zeaxanthin,NADH:oxygen oxidoreductase (EC 1.14.13.90), encoded by PHYPADRAFT_186228 or PHYPADRAFT_139915.
- H2O + NADP(+) + antheraxanthin <=> H(+) + dioxygen + zeaxanthin + NADPH in the intracellular. zeaxanthin,NADPH:oxygen oxidoreductase (EC 1.14.13.90), encoded by PHYPADRAFT_186228 or PHYPADRAFT_139915.
- H2O + zeaxanthin + NAD(+) <=> H(+) + NADH(2-) + beta-cryptoxanthin + dioxygen in the intracellular. beta-cryptoxanthin,NADH:oxygen 3'-oxidoreductase (EC 1.14.13.129), encoded by PHYPADRAFT_34090 or PHYPADRAFT_110612.
- beta-cryptoxanthin + H2O + NAD(+) <=> H(+) + NADH(2-) + dioxygen + all-trans-beta-carotene in the intracellular. beta-carotene,NADH:oxygen 3-oxidoreductase (EC 1.14.13.129), encoded by PHYPADRAFT_34090 or PHYPADRAFT_110612.
- all-trans-beta-carotene <=> gamma-carotene in the intracellular. carotenoid beta-end group lyase (decyclizing) (EC 5.5.1.19), encoded by PHYPADRAFT_125708 or PHYPADRAFT_139842.
- lycopene <=> gamma-carotene in the intracellular. carotenoid beta-end group lyase (decyclizing) (EC 5.5.1.19), encoded by PHYPADRAFT_125708 or PHYPADRAFT_139842.
- H2O + 3'-hydroxyechinenone + NAD(+) <=> H(+) + NADH(2-) + echinenone + dioxygen in the intracellular. echinenone,NADH:oxygen 3'-oxidoreductase (EC 1.14.13.129), encoded by PHYPADRAFT_34090.
- H2O + 3-hydroxyechinenone + NAD(+) <=> H(+) + NADH(2-) + echinenone + dioxygen in the intracellular. echinenone,NADH:oxygen 3-oxidoreductase (EC 1.14.13.129), encoded by PHYPADRAFT_34090.
- H2O + adonirubin + NAD(+) <=> H(+) + NADH(2-) + canthaxanthin + dioxygen in the intracellular. canthaxanthin,NADH:oxygen 3-oxidoreductase (EC 1.14.13.129), encoded by PHYPADRAFT_34090.
- H2O + astaxanthin + NAD(+) <=> H(+) + NADH(2-) + adonirubin + dioxygen in the intracellular. phoenicoxanthin,NADH:oxygen 3'-oxidoreductase (EC 1.14.13.129), encoded by PHYPADRAFT_34090.
- H2O + adonixanthin + NAD(+) <=> H(+) + NADH(2-) + 3'-hydroxyechinenone + dioxygen in the intracellular. 3'-hydroxyechinenone,NADH:oxygen 3-oxidoreductase (EC 1.14.13.129), encoded by PHYPADRAFT_34090.
- H2O + adonixanthin + NAD(+) <=> H(+) + NADH(2-) + dioxygen + 3-hydroxyechinenone in the intracellular. 3-hydroxyechinenone,NADH:oxygen 3'-oxidoreductase (EC 1.14.13.129), encoded by PHYPADRAFT_34090.
- 2-cis,4-trans-xanthoxin + (3S,5R,6R)-3,5-dihydroxy-6,7-didehydro-5,6-dihydro-12'-apo-beta-caroten-12'-al <=> 9'-cis-neoxanthin + dioxygen in the intracellular. 9'-cis-Neoxanthin:9-cis-epoxycarotenoid dioxygenase (EC 1.13.11.51), encoded by PHYPADRAFT_173118 or PHYPADRAFT_57876.
- 2-cis,4-trans-xanthoxin + (3S,5R,6S)-5,6-epoxy-3-hydroxy-5,6-dihydro-12'-apo-beta-caroten-12'-al <=> 9-cis-violaxanthin + dioxygen in the intracellular. 9-cis-Violaxanthin:9-cis-epoxycarotenoid dioxygenase (EC 1.13.11.51), encoded by PHYPADRAFT_173118 or PHYPADRAFT_57876.
- H2O + lutein + an oxidized electron acceptor <=> AH2 + dioxygen + zeinoxanthin in the intracellular. Zeinoxanthin,hydrogen-donor:oxygen oxidoreductase (3'-hydroxylating) (EC 1.14.99.45), encoded by PHYPADRAFT_197852.
- 2 H2O + lycopene + an oxidized electron acceptor <=> AH2 + dioxygen + neurosporene in the intracellular. Neurosporene, hydrogen-donor:oxygen oxidoreductase (EC 1.3.5.6, 1.3.99.26, 1.3.99.30, 1.3.99.31), encoded by PHYPADRAFT_194107 or PHYPADRAFT_232136 or PHYPADRAFT_60733.
- 2 H2O + an oxidized electron acceptor + neurosporene <=> all-trans-zeta-carotene + AH2 + dioxygen in the intracellular. zeta-Carotene, hydrogen-donor:oxygen oxidoreductase (EC 1.3.5.6, 1.3.99.26, 1.3.99.28, 1.3.99.30, 1.3.99.31), encoded by PHYPADRAFT_194107 or PHYPADRAFT_232136 or PHYPADRAFT_60733.
- all-trans-zeta-carotene + AH2 <=> all-trans-phytofluene + an oxidized electron acceptor in the intracellular. 15-cis-phytoene:acceptor oxidoreductase (EC 1.3.5.5, 1.3.99.-, 1.3.99.28, 1.3.99.29, 1.3.99.30, 1.3.99.31), encoded by PHYPADRAFT_152506.
- all-trans-phytofluene + AH2 <=> all-trans-phytoene + an oxidized electron acceptor in the intracellular. 15-cis-phytoene:plastoquinone oxidoreductase (EC 1.3.5.5), encoded by PHYPADRAFT_152506.
- diphosphate(3-) + all-trans-phytoene <=> (1R,2R,3R)-prephytoene diphosphate in the intracellular. prephytoene diphosphate:geranylgeranyl-diphosphate geranylgeranyltransferase (EC 2.5.1.32, 2.5.1.99), encoded by PHYPADRAFT_193252 or PHYPADRAFT_232776 or PHYPADRAFT_97370.
- diphosphate(3-) + 15-cis-phytoene <=> (1R,2R,3R)-prephytoene diphosphate in the intracellular. prephytoene diphosphate:geranylgeranyl-diphosphate geranylgeranyltransferase (EC 2.5.1.32), encoded by PHYPADRAFT_193252 or PHYPADRAFT_232776 or PHYPADRAFT_97370.
- 2 Geranylgeranyl diphosphate <=> diphosphate(3-) + (1R,2R,3R)-prephytoene diphosphate in the intracellular. Geranylgeranyl-diphosphate:geranylgeranyl-diphosphate geranylgeranyltransferase (EC 2.5.1.32, 2.5.1.99), encoded by PHYPADRAFT_193252 or PHYPADRAFT_232776 or PHYPADRAFT_97370.
- 2 Farnesyl diphosphate <=> diphosphate(3-) + presqualene diphosphate in the intracellular. farnesyl-diphosphate:farnesyl-diphosphate farnesyltransferase (EC 2.5.1.-, 2.5.1.103, 2.5.1.21, 2.5.1.96), encoded by PHYPADRAFT_59853.
- neurosporene <=> beta-zeacarotene in the intracellular. carotenoid beta-end group lyase (decyclizing) (EC 5.5.1.-, 5.5.1.19), encoded by PHYPADRAFT_125708 or PHYPADRAFT_139842.
- beta-zeacarotene <=> 7,8-Dihydro-beta-carotene in the intracellular. carotenoid beta-end group lyase (decyclizing) (EC 5.5.1.19), encoded by PHYPADRAFT_125708 or PHYPADRAFT_139842.
- lycopene <=> delta-carotene in the intracellular. carotenoid psi-end group lyase (decyclizing) (EC 5.5.1.18), encoded by PHYPADRAFT_114731 or PHYPADRAFT_139090.
- delta-carotene <=> epsilon-carotene in the intracellular. carotenoid psi-end group lyase (decyclizing) (EC 5.5.1.18), encoded by PHYPADRAFT_114731 or PHYPADRAFT_139090.
- 9,9'-di-cis-zeta-carotene <=> 9,9',15-tri-cis-zeta-carotene in the intracellular. 9,15,9'-tricis-zeta-carotene cis-trans-isomerase (EC 5.2.1.12), encoded by PHYPADRAFT_126506.
- 9,9',15-tri-cis-zeta-carotene + Plastoquinol <=> 15,9'-di-cis-phytofluene + Plastoquinone in the intracellular. 15,9'-dicis-phytofluene:plastoquinone oxidoreductase (EC 1.3.5.5), encoded by PHYPADRAFT_152506.
- 15-cis-phytoene + Plastoquinone <=> 15,9'-di-cis-phytofluene + Plastoquinol in the intracellular. 15-cis-phytoene:plastoquinone oxidoreductase (EC 1.3.5.5), encoded by PHYPADRAFT_152506.
- a quinone + 9,9'-di-cis-zeta-carotene <=> a quinol + 7,9,9'-tri-cis-neurosporene in the intracellular. 9,9'-dicis-zeta-carotene:quinone oxidoreductase (EC 1.3.5.6), encoded by PHYPADRAFT_194107 or PHYPADRAFT_232136 or PHYPADRAFT_60733.
- a quinone + 7,9,9'-tri-cis-neurosporene <=> 7,7',9,9'-tetra-cis-lycopene + a quinol in the intracellular. 7,9,9'-tricis-neurosporene:quinone oxidoreductase (EC 1.3.5.6), encoded by PHYPADRAFT_194107 or PHYPADRAFT_232136 or PHYPADRAFT_60733.
- lycopene <=> 7,7',9,9'-tetra-cis-lycopene in the intracellular. 7,9,7',9'-tetracis-lycopene cis-trans-isomerase (EC 5.2.1.13), encoded by PHYPADRAFT_194048 or PHYPADRAFT_88169.

Subsystem: Carotenoid biosynthesis